Organism: Kocuria tytonicola. Proteins placed by automatic annotation (unreviewed entries).

Sub-pathway: dimethylallyl diphosphate from (2E)-4-hydroxy-3-methylbutenyl diphosphate
Step 1 of 1: 4-hydroxy-3-methylbut-2-enyl diphosphate reductase (EC 1.17.7.4). Genes: ispH (EAE32_04680, A0A3L9L647)
  dimethylallyl diphosphate + 2 oxidized [2Fe-2S]-[ferredoxin] + H2O = (2E)-4-hydroxy-3-methylbut-2-enyl diphosphate + 2 reduced [2Fe-2S]-[ferredoxin] + 2 H(+) [RHEA:24825]
  isopentenyl diphosphate + 2 oxidized [2Fe-2S]-[ferredoxin] + H2O = (2E)-4-hydroxy-3-methylbut-2-enyl diphosphate + 2 reduced [2Fe-2S]-[ferredoxin] + 2 H(+) [RHEA:24488]

Sub-pathway: dimethylallyl diphosphate from isopentenyl diphosphate
Step 1 of 1: isopentenyl-diphosphate Delta-isomerase (EC 5.3.3.2). Genes: idi (EAE32_02750, A0A3L9L8A8)
  isopentenyl diphosphate = dimethylallyl diphosphate [RHEA:23284]

Pathway: dimethylallyl diphosphate biosynthesis (isoprenoid biosynthesis) in Kocuria tytonicola.
